A KEGG organism pathway
Organism: Acinetobacter lwoffii (Prokaryotes > Bacteria > other Gammaproteobacteria > Acinetobacter)
Projected from a reference pathway through KEGG orthologs, so not all of it need apply to this organism.

Genes
  nth (FOB21_14655): endonuclease III [K10773; EC 3.2.2.-, 4.2.99.18]
  FOB21_03095: uracil-DNA glycosylase [K03648; EC 3.2.2.27]
  mutY (FOB21_09620): A/G-specific adenine glycosylase [K03575; EC 3.2.2.31]
  mutM (FOB21_06520): bifunctional DNA-formamidopyrimidine glycosylase/DNA-(apurinic or apyrimidinic site) lyase [K10563; EC 3.2.2.23, 4.2.99.18]
  tag (FOB21_09635): DNA-3-methyladenine glycosylase I [K01246; EC 3.2.2.20]
  xth (FOB21_10540): exodeoxyribonuclease III [K01142; EC 3.1.11.2]
  polA (FOB21_12780): DNA polymerase I [K02335; EC 2.7.7.7]
  recJ (FOB21_10685): single-stranded-DNA-specific exonuclease RecJ [K07462; EC 3.1.-.-]
  ligA (FOB21_13140): NAD-dependent DNA ligase LigA [K01972; EC 6.5.1.2]

The pathway described above: Base excision repair - Acinetobacter lwoffii
KEGG pathway alw03410
Class: Genetic Information Processing > Replication and repair

Base excision repair (BER) is the predominant DNA damage repair pathway for the processing of small base lesions, derived from oxidation and alkylation damages. BER is normally defined as DNA repair initiated by lesion-specific DNA glycosylases and completed by either of the two sub-pathways: short-patch BER where only one nucleotide is replaced and long-patch BER where 2-13 nucleotides are replaced. Each sub-pathway of BER relies on the formation of protein complexes that assemble at the site of the DNA lesion and facilitate repair in a coordinated fashion. This process of complex formation appears to provide an increase in specificity and efficiency to the BER pathway, thereby facilitating the maintenance of genome integrity by preventing the accumulation of highly toxic repair intermediates.
